Organism: Glacieibacterium arshaanense. Proteins placed by automatic annotation (unreviewed entries).

Member: apolipoprotein N-acyltransferase (EC 2.3.1.269). Genes: lnt (EUV02_10950, A0A4Y9EQM9)
  N-terminal S-1,2-diacyl-sn-glyceryl-L-cysteinyl-[lipoprotein] + a glycerophospholipid = N-acyl-S-1,2-diacyl-sn-glyceryl-L-cysteinyl-[lipoprotein] + a 2-acyl-sn-glycero-3-phospholipid + H(+) [RHEA:48228]

Pathway: lipoprotein biosynthesis (N-acyl transfer) (protein modification) in Glacieibacterium arshaanense.
